EMBL GEMs Xylophilus ampelinus CCH5 B3: Transport, Inner Membrane (part 2 of 2)
Organism: Xylophilus ampelinus CCH5 B3
160 reactions and 108 genes.
The model file names no subsystems; reactions are grouped by the subsystem or pathway that their identifiers have in BiGG, VMH, KEGG or MetaCyc, so a group may be only a fragment of its pathway.

reaction | equation | compartment | EC | gene rule | PMID
Malate transport via proton symport (2 H) (periplasm) | 2 H+ [periplasm] + L-Malate [periplasm] => 2 H+ [cytosol] + L-Malate [cytosol] | several | - | WP_066113566.1 | -
Methanol reversible transport via diffusion (periplasm) | Methanol [periplasm] <=> Methanol [cytosol] | several | - | none (spontaneous) | -
Methanesulfonate transport via ABC system (periplasm) | ATP [cytosol] + H2O [cytosol] + Methanesulfonate [periplasm] => ADP [cytosol] + H+ [cytosol] + Methanesulfonate [cytosol] + Phosphate [cytosol] | several | - | (WP_066118709.1 and WP_066121874.1 and WP_066122804.1) or (WP_066121874.1 and WP_066121878.1 and WP_083955515.1) or (WP_066121874.1 and WP_066122804.1 and WP_083955515.1) or (WP_066122985.1 and WP_066122987.1 and WP_083955533.1) | -
Nickel transport out via antiport (periplasm) | Nickel [cytosol] + H+ [periplasm] + Potassium [periplasm] => H+ [cytosol] + Potassium [cytosol] + Nickel [periplasm] | several | - | WP_066115770.1 and WP_066115773.1 and WP_066119489.1 and WP_083955293.1 | -
Nitrate transport via ABC system (periplasm) | ATP [cytosol] + H2O [cytosol] + Nitrate [periplasm] => ADP [cytosol] + H+ [cytosol] + Nitrate [cytosol] + Phosphate [cytosol] | several | 3.6.3.26 | WP_066118548.1 and WP_066118552.1 | -
Nitrate transport in via proton symport (periplasm) | H+ [periplasm] + Nitrate [periplasm] => H+ [cytosol] + Nitrate [cytosol] | several | - | WP_066122445.1 | -
Oxaloacetate transport via proton symport 2 H  periplasm | 2 H+ [periplasm] + Oxaloacetate [periplasm] => 2 H+ [cytosol] + Oxaloacetate [cytosol] | several | - | WP_066113566.1 or WP_066117592.1 | -
Orotate transport via proton symport (2 H) (periplasm) | 2 H+ [periplasm] + Orotate [periplasm] => 2 H+ [cytosol] + Orotate [cytosol] | several | - | WP_066113566.1 | -
Oxalate:Formate antiporter (periplasm) | Formate [cytosol] + Oxalate [periplasm] <=> Oxalate [cytosol] + Formate [periplasm] | several | - | WP_066113184.1 | -
Phosphatidate transport via ABC system (n-C12:0, periplasm) | ATP [cytosol] + H2O [cytosol] + 1,2-didodecanoyl-sn-glycerol 3-phosphate [cytosol] => ADP [cytosol] + H+ [cytosol] + Phosphate [cytosol] + 1,2-didodecanoyl-sn-glycerol 3-phosphate [periplasm] | several | - | WP_066120172.1 or WP_066120323.1 | -
Phosphatidate transport via ABC system (n-C14:0, periplasm) | ATP [cytosol] + H2O [cytosol] + 1,2-ditetradecanoyl-sn-glycerol 3-phosphate [cytosol] => ADP [cytosol] + H+ [cytosol] + Phosphate [cytosol] + 1,2-ditetradecanoyl-sn-glycerol 3-phosphate [periplasm] | several | - | WP_066120172.1 or WP_066120323.1 | -
Phosphatidate transport via ABC system (n-C14:1, periplasm) | ATP [cytosol] + H2O [cytosol] + 1,2-ditetradec-7-enoyl-sn-glycerol 3-phosphate [cytosol] => ADP [cytosol] + H+ [cytosol] + Phosphate [cytosol] + 1,2-ditetradec-7-enoyl-sn-glycerol 3-phosphate [periplasm] | several | - | WP_066120172.1 or WP_066120323.1 | -
Phosphatidate transport via ABC system (n-C16:0, periplasm) | ATP [cytosol] + H2O [cytosol] + 1,2-dihexadecanoyl-sn-glycerol 3-phosphate [cytosol] => ADP [cytosol] + H+ [cytosol] + Phosphate [cytosol] + 1,2-dihexadecanoyl-sn-glycerol 3-phosphate [periplasm] | several | - | WP_066120172.1 or WP_066120323.1 | -
Phosphatidate transport via ABC system (n-C16:1, periplasm) | ATP [cytosol] + H2O [cytosol] + 1,2-dihexadec-9-enoyl-sn-glycerol 3-phosphate [cytosol] => ADP [cytosol] + H+ [cytosol] + Phosphate [cytosol] + 1,2-dihexadec-9-enoyl-sn-glycerol 3-phosphate [periplasm] | several | - | WP_066120172.1 or WP_066120323.1 | -
Phosphatidate transport via ABC system (n-C18:0, periplasm) | ATP [cytosol] + H2O [cytosol] + 1,2-dioctadecanoyl-sn-glycerol 3-phosphate [cytosol] => ADP [cytosol] + H+ [cytosol] + Phosphate [cytosol] + 1,2-dioctadecanoyl-sn-glycerol 3-phosphate [periplasm] | several | - | WP_066120172.1 or WP_066120323.1 | -
Phosphatidate transport via ABC system (n-C18:1, periplasm) | ATP [cytosol] + H2O [cytosol] + 1,2-dioctadec-11-enoyl-sn-glycerol 3-phosphate [cytosol] => ADP [cytosol] + H+ [cytosol] + Phosphate [cytosol] + 1,2-dioctadec-11-enoyl-sn-glycerol 3-phosphate [periplasm] | several | - | WP_066120172.1 or WP_066120323.1 | -
Phenylacetic acid transport via sodium symport MSF | Sodium [periplasm] + Phenylacetic acid [periplasm] <=> Sodium [cytosol] + Phenylacetic acid [cytosol] | several | - | - | -
Phosphatidylethanolamine transport via ABC system (n-C12:0, periplasm) | ATP [cytosol] + H2O [cytosol] + Phosphatidylethanolamine (didodecanoyl, n-C12:0) [cytosol] => ADP [cytosol] + H+ [cytosol] + Phosphate [cytosol] + Phosphatidylethanolamine (didodecanoyl, n-C12:0) [periplasm] | several | - | WP_066120172.1 or WP_066120323.1 | -
Phosphatidylethanolamine transport via ABC system (n-C14:0, periplasm) | ATP [cytosol] + H2O [cytosol] + Phosphatidylethanolamine (ditetradecanoyl, n-C14:0) [cytosol] => ADP [cytosol] + H+ [cytosol] + Phosphate [cytosol] + Phosphatidylethanolamine (ditetradecanoyl, n-C14:0) [periplasm] | several | - | WP_066120172.1 or WP_066120323.1 | -
Phosphatidylethanolamine transport via ABC system (n-C14:1, periplasm) | ATP [cytosol] + H2O [cytosol] + Phosphatidylethanolamine (ditetradec-7-enoyl, n-C14:1) [cytosol] => ADP [cytosol] + H+ [cytosol] + Phosphate [cytosol] + Phosphatidylethanolamine (ditetradec-7-enoyl, n-C14:1) [periplasm] | several | - | WP_066120172.1 or WP_066120323.1 | -
Phosphatidylethanolamine transport via ABC system (n-C16:0, periplasm) | ATP [cytosol] + H2O [cytosol] + Phosphatidylethanolamine (dihexadecanoyl, n-C16:0) [cytosol] => ADP [cytosol] + H+ [cytosol] + Phosphate [cytosol] + Phosphatidylethanolamine (dihexadecanoyl, n-C16:0) [periplasm] | several | - | WP_066120172.1 or WP_066120323.1 | -
Phosphatidylethanolamine transport via ABC system (n-C16:1, periplasm) | ATP [cytosol] + H2O [cytosol] + Phosphatidylethanolamine (dihexadec-9enoyl, n-C16:1) [cytosol] => ADP [cytosol] + H+ [cytosol] + Phosphate [cytosol] + Phosphatidylethanolamine (dihexadec-9enoyl, n-C16:1) [periplasm] | several | - | WP_066120172.1 or WP_066120323.1 | -
Phosphatidylethanolamine transport via ABC system (n-C18:0, periplasm) | ATP [cytosol] + H2O [cytosol] + Phosphatidylethanolamine (dioctadecanoyl, n-C18:0) [cytosol] => ADP [cytosol] + H+ [cytosol] + Phosphate [cytosol] + Phosphatidylethanolamine (dioctadecanoyl, n-C18:0) [periplasm] | several | - | WP_066120172.1 or WP_066120323.1 | -
Phosphatidylethanolamine transport via ABC system (n-C18:1, periplasm) | ATP [cytosol] + H2O [cytosol] + Phosphatidylethanolamine (dioctadec-11-enoyl, n-C18:1) [cytosol] => ADP [cytosol] + H+ [cytosol] + Phosphate [cytosol] + Phosphatidylethanolamine (dioctadec-11-enoyl, n-C18:1) [periplasm] | several | - | WP_066120172.1 or WP_066120323.1 | -
Phosphatidylglycerol transport via ABC system (n-C12:0, periplasm) | ATP [cytosol] + H2O [cytosol] + Phosphatidylglycerol (didodecanoyl, n-C12:0) [cytosol] => ADP [cytosol] + H+ [cytosol] + Phosphate [cytosol] + Phosphatidylglycerol (didodecanoyl, n-C12:0) [periplasm] | several | - | WP_066120172.1 or WP_066120323.1 | -
Phosphatidylglycerol transport via ABC system (n-C14:0, periplasm) | ATP [cytosol] + H2O [cytosol] + Phosphatidylglycerol (ditetradecanoyl, n-C14:0) [cytosol] => ADP [cytosol] + H+ [cytosol] + Phosphate [cytosol] + Phosphatidylglycerol (ditetradecanoyl, n-C14:0) [periplasm] | several | - | WP_066120172.1 or WP_066120323.1 | -
Phosphatidylglycerol transport via ABC system (n-C14:1, periplasm) | ATP [cytosol] + H2O [cytosol] + Phosphatidylglycerol (ditetradec-7-enoyl, n-C14:1) [cytosol] => ADP [cytosol] + H+ [cytosol] + Phosphate [cytosol] + Phosphatidylglycerol (ditetradec-7-enoyl, n-C14:1) [periplasm] | several | - | WP_066120172.1 or WP_066120323.1 | -
Phosphatidylglycerol transport via ABC system (n-C16:0, periplasm) | ATP [cytosol] + H2O [cytosol] + Phosphatidylglycerol (dihexadecanoyl, n-C16:0) [cytosol] => ADP [cytosol] + H+ [cytosol] + Phosphate [cytosol] + Phosphatidylglycerol (dihexadecanoyl, n-C16:0) [periplasm] | several | - | WP_066120172.1 or WP_066120323.1 | -
Phosphatidylglycerol transport via ABC system (n-C16:1, periplasm) | ATP [cytosol] + H2O [cytosol] + Phosphatidylglycerol (dihexadec-9-enoyl, n-C16:1) [cytosol] => ADP [cytosol] + H+ [cytosol] + Phosphate [cytosol] + Phosphatidylglycerol (dihexadec-9-enoyl, n-C16:1) [periplasm] | several | - | WP_066120172.1 or WP_066120323.1 | -
Phosphatidylglycerol transport via ABC system (n-C18:0, periplasm) | ATP [cytosol] + H2O [cytosol] + Phosphatidylglycerol (dioctadecanoyl, n-C18:0) [cytosol] => ADP [cytosol] + H+ [cytosol] + Phosphate [cytosol] + Phosphatidylglycerol (dioctadecanoyl, n-C18:0) [periplasm] | several | - | WP_066120172.1 or WP_066120323.1 | -
Phosphatidylglycerol transport via ABC system (n-C18:1, periplasm) | ATP [cytosol] + H2O [cytosol] + Phosphatidylglycerol (dioctadec-11-enoyl, n-C18:1) [cytosol] => ADP [cytosol] + H+ [cytosol] + Phosphate [cytosol] + Phosphatidylglycerol (dioctadec-11-enoyl, n-C18:1) [periplasm] | several | - | WP_066120172.1 or WP_066120323.1 | -
Phosphatidylglycerophosphate transport via ABC system (n-C12:0, periplasm) | ATP [cytosol] + H2O [cytosol] + Phosphatidylglycerophosphate (didodecanoyl, n-C12:0) [cytosol] => ADP [cytosol] + H+ [cytosol] + Phosphate [cytosol] + Phosphatidylglycerophosphate (didodecanoyl, n-C12:0) [periplasm] | several | - | WP_066120172.1 or WP_066120323.1 | -
Phosphatidylglycerophosphate transport via ABC system (n-C14:0, periplasm) | ATP [cytosol] + H2O [cytosol] + Phosphatidylglycerophosphate (ditetradecanoyl, n-C14:0) [cytosol] => ADP [cytosol] + H+ [cytosol] + Phosphate [cytosol] + Phosphatidylglycerophosphate (ditetradecanoyl, n-C14:0) [periplasm] | several | - | WP_066120172.1 or WP_066120323.1 | -
Phosphatidylglycerophosphate transport via ABC system (n-C14:1, periplasm) | ATP [cytosol] + H2O [cytosol] + Phosphatidylglycerophosphate (ditetradec-7-enoyl, n-C14:1) [cytosol] => ADP [cytosol] + H+ [cytosol] + Phosphate [cytosol] + Phosphatidylglycerophosphate (ditetradec-7-enoyl, n-C14:1) [periplasm] | several | - | WP_066120172.1 or WP_066120323.1 | -
Phosphatidylglycerophosphate transport via ABC system (n-C16:0, periplasm) | ATP [cytosol] + H2O [cytosol] + Phosphatidylglycerophosphate (dihexadecanoyl, n-C16:0) [cytosol] => ADP [cytosol] + H+ [cytosol] + Phosphate [cytosol] + Phosphatidylglycerophosphate (dihexadecanoyl, n-C16:0) [periplasm] | several | - | WP_066120172.1 or WP_066120323.1 | -
Phosphatidylglycerophosphate transport via ABC system (n-C16:1, periplasm) | ATP [cytosol] + H2O [cytosol] + Phosphatidylglycerophosphate (dihexadec-9-enoyl, n-C16:1) [cytosol] => ADP [cytosol] + H+ [cytosol] + Phosphate [cytosol] + Phosphatidylglycerophosphate (dihexadec-9-enoyl, n-C16:1) [periplasm] | several | - | WP_066120172.1 or WP_066120323.1 | -
Phosphatidylglycerophosphate transport via ABC system (n-C18:0, periplasm) | ATP [cytosol] + H2O [cytosol] + Phosphatidylglycerophosphate (dioctadecanoyl, n-C18:0) [cytosol] => ADP [cytosol] + H+ [cytosol] + Phosphate [cytosol] + Phosphatidylglycerophosphate (dioctadecanoyl, n-C18:0) [periplasm] | several | - | WP_066120172.1 or WP_066120323.1 | -
Phosphatidylglycerophosphate transport via ABC system (n-C18:1, periplasm) | ATP [cytosol] + H2O [cytosol] + Phosphatidylglycerophosphate (dioctadec-11-enoyl, n-C18:1) [cytosol] => ADP [cytosol] + H+ [cytosol] + Phosphate [cytosol] + Phosphatidylglycerophosphate (dioctadec-11-enoyl, n-C18:1) [periplasm] | several | - | WP_066120172.1 or WP_066120323.1 | -
Phosphate transport in via three Na+ symporter (periplasm) | 3 Sodium [periplasm] + Phosphate [periplasm] => 3 Sodium [cytosol] + Phosphate [cytosol] | several | - | WP_066118922.1 | -
Pantothenate sodium symporter (periplasm) | Sodium [periplasm] + (R)-Pantothenate [periplasm] => Sodium [cytosol] + (R)-Pantothenate [cytosol] | several | - | - | -
Inorganic diphosphatase (one proton translocation) (periplasm) | H2O [cytosol] + Diphosphate [cytosol] => 2 Phosphate [cytosol] + H+ [periplasm] | several | 3.6.1.1 | WP_066115887.1 | -
H+/Propionate symporter (periplasm) | H+ [periplasm] + Propionate (n-C3:0) [periplasm] => H+ [cytosol] + Propionate (n-C3:0) [cytosol] | several | - | - | -
L-proline transport via ABC system (periplasm) | ATP [cytosol] + H2O [cytosol] + L-Proline [periplasm] => ADP [cytosol] + H+ [cytosol] + Phosphate [cytosol] + L-Proline [cytosol] | several | - | WP_066115042.1 and WP_066116380.1 and WP_066121531.1 and WP_083954980.1 | -
L-proline reversible transport via proton symport (periplasm) | H+ [periplasm] + L-Proline [periplasm] <=> H+ [cytosol] + L-Proline [cytosol] | several | - | WP_066123196.1 | -
L-Prolinylglycine (Pro-Gly) transport via ABC system (periplasm) | ATP [cytosol] + H2O [cytosol] + L-Prolinylglycine [periplasm] => ADP [cytosol] + H+ [cytosol] + Phosphate [cytosol] + L-Prolinylglycine [cytosol] | several | - | (WP_066117474.1 and WP_066119534.1 and WP_066119536.1 and WP_083955193.1 and WP_083955441.1) or (WP_066117947.1 and WP_066119534.1 and WP_066119536.1 and WP_066119538.1 and WP_083955441.1) or (WP_066117947.1 and WP_066119534.1 and WP_066119536.1 and WP_066119861.1 and WP_083955441.1) or (WP_066119534.1 and WP_066119536.1 and WP_066119538.1 and WP_066121865.1 and WP_083955441.1) | -
Putrescine transport via ABC system (periplasm) | ATP [cytosol] + H2O [cytosol] + Putrescine [periplasm] => ADP [cytosol] + H+ [cytosol] + Phosphate [cytosol] + Putrescine [cytosol] | several | 3.6.3.31 | WP_066116167.1 | -
D-ribose transport via ABC system (periplasm) | ATP [cytosol] + H2O [cytosol] + D-Ribose [periplasm] => ADP [cytosol] + H+ [cytosol] + Phosphate [cytosol] + D-Ribose [cytosol] | several | 3.6.3.17 | WP_066121890.1 | -
Sulfite transport via ABC system (periplasm) | ATP [cytosol] + H2O [cytosol] + Sulfite [periplasm] => ADP [cytosol] + H+ [cytosol] + Phosphate [cytosol] + Sulfite [cytosol] | several | - | WP_066117768.1 and WP_066118950.1 and WP_066121801.1 and WP_066121805.1 | -
Sulfoacetate transport via ABC system (periplasm) | ATP [cytosol] + H2O [cytosol] + Sulfoacetate [periplasm] => ADP [cytosol] + H+ [cytosol] + Phosphate [cytosol] + Sulfoacetate [cytosol] | several | - | (WP_066118709.1 and WP_066121874.1 and WP_066122804.1) or (WP_066121874.1 and WP_066122804.1 and WP_083955515.1) | -
Taurine transport via ABC system (periplasm) | ATP [cytosol] + H2O [cytosol] + Taurine [periplasm] => ADP [cytosol] + H+ [cytosol] + Phosphate [cytosol] + Taurine [cytosol] | several | 3.6.3.36 | (WP_066121874.1 and WP_066121878.1 and WP_083955515.1) or (WP_066122985.1 and WP_066122987.1 and WP_083955533.1) | -
L-tyrosine reversible transport via proton symport (periplasm) | H+ [periplasm] + L-Tyrosine [periplasm] <=> H+ [cytosol] + L-Tyrosine [cytosol] | several | - | WP_066116010.1 | -
UHBZ1t LPAREN pp RPAREN | H+ [periplasm] + 4-Hydroxybenzoate [periplasm] <=> 4-Hydroxybenzoate [cytosol] + H+ [cytosol] | several | - | WP_083955474.1 | -
Uracil transport in via proton symport (periplasm) | H+ [periplasm] + Uracil [periplasm] => H+ [cytosol] + Uracil [cytosol] | several | - | WP_066121166.1 | -
Urea transport via facilitate diffusion (periplasm) | Urea [periplasm] <=> Urea [cytosol] | several | - | - | -
L-valine transport via ABC system (periplasm) | ATP [cytosol] + H2O [cytosol] + L-Valine [periplasm] => ADP [cytosol] + H+ [cytosol] + Phosphate [cytosol] + L-Valine [cytosol] | several | - | (WP_066115042.1 and WP_066116380.1 and WP_066121531.1 and WP_083954980.1) or (WP_066116044.1 and WP_066116267.1 and WP_066116269.1 and WP_066116279.1 and WP_066121222.1) or (WP_066116267.1 and WP_066116269.1 and WP_066116271.1 and WP_066116279.1 and WP_083955166.1) or (WP_066116267.1 and WP_066116269.1 and WP_066116279.1 and WP_066117542.1 and WP_066121222.1) or (WP_066116267.1 and WP_066116269.1 and WP_066116279.1 and WP_066117542.1 and WP_066123080.1) or (WP_066116267.1 and WP_066116269.1 and WP_066116279.1 and WP_066121222.1 and WP_066121667.1) or (WP_066116267.1 and WP_066116269.1 and WP_066120117.1 and WP_083955166.1 and WP_083955177.1) or (WP_066116269.1 and WP_066116279.1 and WP_066117542.1 and WP_066120739.1 and WP_066121222.1) or (WP_066116279.1 and WP_066117686.1 and WP_066123575.1 and WP_083955176.1 and WP_083955405.1) | -
L-xylulose transport in via proton symport (periplasm) | H+ [periplasm] + L-Xylulose [periplasm] => H+ [cytosol] + L-Xylulose [cytosol] | several | - | WP_066114372.1 and WP_066114374.1 and WP_066121239.1 | -
Zinc transport out via antiport (periplasm) | Zinc [cytosol] + H+ [periplasm] + Potassium [periplasm] => H+ [cytosol] + Potassium [cytosol] + Zinc [periplasm] | several | - | WP_066115770.1 and WP_066115773.1 and WP_066119489.1 and WP_083955293.1 | -
L-arabinose transport via proton symport (periplasm) | L-Arabinose [periplasm] + H+ [periplasm] <=> L-Arabinose [cytosol] + H+ [cytosol] | several | - | - | -
L-arabinose transport via proton antiport (periplasm) | L-Arabinose [cytosol] + H+ [periplasm] => H+ [cytosol] + L-Arabinose [periplasm] | several | - | WP_083955010.1 | -
Arsenate reversible transport via symport (periplasm) | H+ [periplasm] + Arsenate [periplasm] <=> Arsenate [cytosol] + H+ [cytosol] | several | - | WP_066117922.1 | -
Arsenate transporter via sodium antiport (periplasm) | Arsenate [cytosol] + Sodium [periplasm] => Sodium [cytosol] + Arsenate [periplasm] | several | - | WP_006226019.1 | -
Citrate transport out via proton antiport (periplasm) | Citrate [cytosol] + H+ [periplasm] => H+ [cytosol] + Citrate [periplasm] | several | - | - | -
Citrate transport via succinate antiport (periplasm) | Succinate [cytosol] + Citrate [periplasm] => Citrate [cytosol] + Succinate [periplasm] | several | - | WP_066122845.1 | -
Succinate transport via proton symport (2 H) (periplasm) | 2 H+ [periplasm] + Succinate [periplasm] => 2 H+ [cytosol] + Succinate [cytosol] | several | - | WP_066113566.1 | -
Tartrate/succinate antiporter (periplasm) | Succinate [cytosol] + L-tartrate [periplasm] <=> L-tartrate [cytosol] + Succinate [periplasm] | several | - | WP_066122845.1 | -
CITt kt | Citrate [periplasm] + H+ [periplasm] => Citrate [cytosol] + H+ [cytosol] | several | - | WP_066117752.1 | -
D-carnitine outward transport (H+ antiport) | D-Carnitine [periplasm] + H+ [periplasm] <=> D-Carnitine [cytosol] + H+ [cytosol] | several | - | WP_066123196.1 | -
L-carnitine/D-carnitine antiporter (periplasm) | D-Carnitine [cytosol] + L-Carnitine [periplasm] => L-Carnitine [cytosol] + D-Carnitine [periplasm] | several | - | - | -
Chromate transport via ABC system (periplasm) | ATP [cytosol] + H2O [cytosol] + Chromate [periplasm] => ADP [cytosol] + H+ [cytosol] + Phosphate [cytosol] + Chromate [cytosol] | several | - | WP_066117768.1 and WP_066118950.1 and WP_066121801.1 and WP_066121805.1 | -
Chromate transport out via proton antiport (cytoplasm to periplasm) | H+ [periplasm] + Chromate [cytosol] => H+ [cytosol] + Chromate [periplasm] | several | - | WP_066117779.1 and WP_083955121.1 | -
L-cysteine uptake via ABC system (periplasm) | ATP [cytosol] + H2O [cytosol] + L-Cysteine [periplasm] => ADP [cytosol] + L-Cysteine [cytosol] + H+ [cytosol] + Phosphate [cytosol] | several | 3.6.3.21 | WP_066116682.1 and WP_066116684.1 and WP_066118336.1 | -
L-cysteine export via facilitated transport | L-Cysteine [cytosol] => L-Cysteine [periplasm] | several | - | WP_066122346.1 or WP_066123677.1 or WP_083954959.1 | -
Iron (II) transport via ABC system (GTP) (periplasm) | GTP [cytosol] + H2O [cytosol] + Fe2+ [periplasm] => Fe2+ [cytosol] + GDP [cytosol] + H+ [cytosol] + Phosphate [cytosol] | several | - | WP_066123458.1 | -
Iron(II) transport out via antiport (periplasm) | Fe2+ [cytosol] + H+ [periplasm] + Potassium [periplasm] => H+ [cytosol] + Potassium [cytosol] + Fe2+ [periplasm] | several | - | WP_066115770.1 and WP_066115773.1 and WP_066119489.1 and WP_083955293.1 | -
Indole transport via proton symport, irreversible (periplasm) | H+ [cytosol] + Indole [cytosol] => H+ [periplasm] + Indole [periplasm] | several | - | WP_083954843.1 or (WP_066113020.1 and WP_083954843.1) or (WP_066113020.1 and WP_083954843.1 and WP_083955319.1) | -
Indole transport via proton symport, reversible (periplasm) | H+ [periplasm] + Indole [periplasm] <=> H+ [cytosol] + Indole [cytosol] | several | - | - | -
Melibiose transport in via symport (periplasm) | H+ [periplasm] + Melibiose [periplasm] => H+ [cytosol] + Melibiose [cytosol] | several | - | - | -
Melibiose transport in via antiport (periplasm) | Melibiose [cytosol] + H+ [periplasm] => H+ [cytosol] + Melibiose [periplasm] | several | - | WP_083955010.1 | -
L-threonine transport via ABC system (periplasm) | ATP [cytosol] + H2O [cytosol] + L-Threonine [periplasm] => ADP [cytosol] + H+ [cytosol] + Phosphate [cytosol] + L-Threonine [cytosol] | several | - | (WP_066116044.1 and WP_066116267.1 and WP_066116269.1 and WP_066116279.1 and WP_066121222.1) or (WP_066116267.1 and WP_066116269.1 and WP_066116271.1 and WP_066116279.1 and WP_083955166.1) or (WP_066116267.1 and WP_066116269.1 and WP_066116279.1 and WP_066117542.1 and WP_066121222.1) or (WP_066116267.1 and WP_066116269.1 and WP_066116279.1 and WP_066117542.1 and WP_066123080.1) or (WP_066116267.1 and WP_066116269.1 and WP_066116279.1 and WP_066121222.1 and WP_066121667.1) or (WP_066116269.1 and WP_066116279.1 and WP_066117542.1 and WP_066120739.1 and WP_066121222.1) | -
L-threonine efflux transport via proton antiport (periplasm) | L-Threonine [cytosol] + H+ [periplasm] => H+ [cytosol] + L-Threonine [periplasm] | several | - | WP_066117592.1 | -